AGORA2 Paeniclostridium sordellii UMC178: Pyrimidine synthesis
Organism: Paeniclostridium sordellii UMC178
22 reactions and 16 genes.
Reactions are grouped by the subsystem they have in other AGORA2 strains.

1. Carbamoyl-Phosphate Synthase (Glutamine-Hydrolysing) (CBPS), EC 6.3.5.5
   2 ATP + L-glutamine + H2O + Bicarbonate → 2 ADP + Carbamoyl phosphate + L-glutamate + 2 H+ + phosphate  (cytoplasm)
   Genes: Paeniclostridium_sordellii_UMC178__.RAST.CDS.3407 and Paeniclostridium_sordellii_UMC178__.RAST.CDS.3408

2. aspartate carbamoyltransferase (ASPCT), EC 2.1.3.2
   L-aspartate + Carbamoyl phosphate → N-Carbamoyl-L-aspartate + H+ + phosphate  (cytoplasm)
   Genes: Paeniclostridium_sordellii_UMC178__.RAST.CDS.3154

3. Dihydroorotase (DHORTS), EC 3.5.2.3
   (S)-dihydroorotate + H2O ⇌ N-Carbamoyl-L-aspartate + H+  (cytoplasm)
   Genes: Paeniclostridium_sordellii_UMC178__.RAST.CDS.3155

4. dihydoorotic acid dehydrogenase (quinone8) (DHORD2), EC 1.3.5.2
   (S)-dihydroorotate + Ubiquinone-8 → Orotate + Ubiquinol-8  (cytoplasm)
   Genes: Paeniclostridium_sordellii_UMC178__.RAST.CDS.3156 and Paeniclostridium_sordellii_UMC178__.RAST.CDS.3157

5. Orotidine-5-phosphate pyrophosphate phosphoribosyltransferase (OROTPT), EC 2.4.2.10
   Orotate + 5-Phospho-alpha-D-ribose 1-diphosphate → Orotidine 5-phosphate + Diphosphate  (cytoplasm)
   Genes: Paeniclostridium_sordellii_UMC178__.RAST.CDS.3158

6. Orotidine-5-Phosphate Decarboxylase (OMPDC), EC 4.1.1.23
   H+ + Orotidine 5-phosphate → CO2 + UMP  (cytoplasm)
   Genes: Paeniclostridium_sordellii_UMC178__.RAST.CDS.3406

7. dihydroorotic acid (menaquinone-8) (DHORD5), EC 1.3.5.2
   (S)-dihydroorotate + Menaquinone 8 → Menaquinol 8 + Orotate  (cytoplasm)
   Genes: Paeniclostridium_sordellii_UMC178__.RAST.CDS.3157 and Paeniclostridium_sordellii_UMC178__.RAST.CDS.3156

8. Uridine Kinase (ATP:Uridine) (URIK1), EC 2.7.1.213, 2.7.1.48
   ATP + Uridine → ADP + H+ + UMP  (cytoplasm)
   Genes: Paeniclostridium_sordellii_UMC178__.RAST.CDS.2051 or Paeniclostridium_sordellii_UMC178__.RAST.CDS.2985

9. cytidine kinase (dCTP:Cytidine) (URIK10), EC 2.7.1.48
   Cytidine + dCTP → CMP + dCDP + H+  (cytoplasm)
   Genes: Paeniclostridium_sordellii_UMC178__.RAST.CDS.2051

10. cytidine kinase (dUTP:Cytidine) (URIK11), EC 2.7.1.48
   Cytidine + dUTP → CMP + dUDP + H+  (cytoplasm)
   Genes: Paeniclostridium_sordellii_UMC178__.RAST.CDS.2051

11. cytidine kinase (dATP:Cytidine) (URIK12), EC 2.7.1.48
   Cytidine + dATP → CMP + dADP + H+  (cytoplasm)
   Genes: Paeniclostridium_sordellii_UMC178__.RAST.CDS.2051

12. cytidine kinase (dGTP:Cytidine) (URIK13), EC 2.7.1.48
   Cytidine + dGTP → CMP + dGDP + H+  (cytoplasm)
   Genes: Paeniclostridium_sordellii_UMC178__.RAST.CDS.2051

13. cytidine kinase (dTTP:Cytidine) (URIK14), EC 2.7.1.48
   Cytidine + dTTP → CMP + dTDP + H+  (cytoplasm)
   Genes: Paeniclostridium_sordellii_UMC178__.RAST.CDS.2051

14. uridine kinase (GTP:Uridine) (URIK2), EC 2.7.1.48
   GTP + Uridine → GDP + H+ + UMP  (cytoplasm)
   Genes: Paeniclostridium_sordellii_UMC178__.RAST.CDS.2051 or Paeniclostridium_sordellii_UMC178__.RAST.CDS.2985

15. uridine kinase (ITP:Uridine) (URIK3), EC 2.7.1.48
   ITP(3-) + Uridine → H+ + IDP(3-) + UMP  (cytoplasm)
   Genes: Paeniclostridium_sordellii_UMC178__.RAST.CDS.2051 or Paeniclostridium_sordellii_UMC178__.RAST.CDS.2985

16. uridine kinase (UTP:Uridine) (URIK4), EC 2.7.1.48
   Uridine + UTP → H+ + UDP + UMP  (cytoplasm)
   Genes: Paeniclostridium_sordellii_UMC178__.RAST.CDS.2051

17. uridine kinase (dCTP:Uridine) (URIK5), EC 2.7.1.48
   dCTP + Uridine → dCDP + H+ + UMP  (cytoplasm)
   Genes: Paeniclostridium_sordellii_UMC178__.RAST.CDS.2051

18. uridine kinase (dUTP:Uridine) (URIK6), EC 2.7.1.48
   dUTP + Uridine → dUDP + H+ + UMP  (cytoplasm)
   Genes: Paeniclostridium_sordellii_UMC178__.RAST.CDS.2051

19. uridine kinase (dATP:Uridine) (URIK7), EC 2.7.1.48
   dATP + Uridine → dADP + H+ + UMP  (cytoplasm)
   Genes: Paeniclostridium_sordellii_UMC178__.RAST.CDS.2051

20. uridine kinase (dGTP:Uridine) (URIK8), EC 2.7.1.48
   dGTP + Uridine → dGDP + H+ + UMP  (cytoplasm)
   Genes: Paeniclostridium_sordellii_UMC178__.RAST.CDS.2051

21. uridine kinase (dTTP:Uridine) (URIK9), EC 2.7.1.48
   dTTP + Uridine → dTDP + H+ + UMP  (cytoplasm)
   Genes: Paeniclostridium_sordellii_UMC178__.RAST.CDS.2051

22. yUMP synthetase (YUMPS), EC 4.2.1.70
   alpha-D-Ribose 5-phosphate + uracil ⇌ H2O + Pseudouridine 5-phosphate  (cytoplasm)
   Genes: ((Paeniclostridium_sordellii_UMC178__.RAST.CDS.1819 or Paeniclostridium_sordellii_UMC178__.RAST.CDS.2532) and Paeniclostridium_sordellii_UMC178__.RAST.CDS.437) or unknown genes and Paeniclostridium_sordellii_UMC178__.RAST.CDS.2129 and Paeniclostridium_sordellii_UMC178__.RAST.CDS.2965 and Paeniclostridium_sordellii_UMC178__.RAST.CDS.2601 and unknown gene)

Genes: Paeniclostridium_sordellii_UMC178__.RAST.CDS.3154, Paeniclostridium_sordellii_UMC178__.RAST.CDS.3407, Paeniclostridium_sordellii_UMC178__.RAST.CDS.3408, Paeniclostridium_sordellii_UMC178__.RAST.CDS.3156, Paeniclostridium_sordellii_UMC178__.RAST.CDS.3157, Paeniclostridium_sordellii_UMC178__.RAST.CDS.3155, Paeniclostridium_sordellii_UMC178__.RAST.CDS.3406, Paeniclostridium_sordellii_UMC178__.RAST.CDS.3158, Paeniclostridium_sordellii_UMC178__.RAST.CDS.2051, Paeniclostridium_sordellii_UMC178__.RAST.CDS.2985, Paeniclostridium_sordellii_UMC178__.RAST.CDS.1819, Paeniclostridium_sordellii_UMC178__.RAST.CDS.2532, Paeniclostridium_sordellii_UMC178__.RAST.CDS.437, Paeniclostridium_sordellii_UMC178__.RAST.CDS.2129, Paeniclostridium_sordellii_UMC178__.RAST.CDS.2965, Paeniclostridium_sordellii_UMC178__.RAST.CDS.2601